Organism: Acer truncatum
Source: MapMan bin assignment (PLAZA 5.0)

Genes assigned to this bin (2):
- Atru.chr12.1330
- Atru.chr8.1532

MapMan bin: Amino acid metabolism > biosynthesis > glutamate family > histidine > phosphoribosyl-formimino-AICAR-phosphate isomerase
Identifier: 4.1.1.2.4
Parent bin: Amino acid metabolism > biosynthesis > glutamate family > histidine
